superpathway of ammonia assimilation (plants)

Organism: Lactuca sativa
Source: LettuceCyc enzyme list, placed on PMN pathways by enzyme name (computationally predicted pathway/genome database)

Identifier: PWY-3282
Synonyms: GS/GOGAT pathway
Pathway class: Ammonia Assimilation
Sub-pathways: ammonia assimilation cycle II; ammonia assimilation cycle I
Evidence in the reference record: curator inference

Summary (from the reference record of this pathway):
The primary nitrogen assimilation routes in photosynthetic eukaryotes and prokaryotes are nitrogen fixation, nitrate assimilation, and ammonia assimilation. Ammonia is liberated by photorespiration, protein and amino acid metabolism, and the breakdown of nitrogen transport compounds. The rate of ammonia generation during photorespiration is about 10 times the rate of nitrate assimilation. The ammonia released from photorespiration is immediately re-assimilated via the ammonia assimilation cycle. The net result of this cycle is the conversion of one molecule of ammonia to one molecule of glutamate at the expense of one ATP molecule. The pathway includes two steps catalyzed by glutamine synthetase (GS) and glutamate synthase (also known as glutamine oxoglutarate aminotansferase or GOGAT), and thus is often referred to as the GS/GOGAT pathway. Two types of GOGAT are known in photosynthetic organisms - NADH-dependent, and ferredoxin-dependent. NADH-GOGAT is found in the nucleus of vascular plants, fungi, and diatoms. The ferredoxin-dependent enzyme is only found in Cyanobacteria and photosynthetic eukaryotes. Plants possess both enzymes. An NADPH-dependent version of GOGAT is found in non-photosynthetic bacteria and archaea (see ammonia assimilation cycle III).

Reactions in order:
[ammonia assimilation cycle II]
1. ammonium + L-glutamate + ATP => H+ + L-glutamine + ADP + phosphate (EC 6.3.1.2; GLUTAMINESYN-RXN)
   enzyme: glutamine synthetase, encoded by LSAT_1_V5_GN_2_68621, LSAT_1_V5_GN_2_68520, LSAT_1_V5_GN_5_77601, LSAT_1_V5_GN_5_153701, LSAT_1_V5_GN_0_10461, LSAT_1_V5_GN_6_5901, LSAT_1_V5_GN_3_93861, LSAT_1_V5_GN_7_88881, LSAT_1_V5_GN_3_63880, LSAT_1_V5_GN_8_145640
2. 2-oxoglutarate + L-glutamine + 2 reduced ferredoxin [iron-sulfur] cluster + 2 H+ => 2 L-glutamate + 2 oxidized ferredoxin [iron-sulfur] cluster (EC 1.4.7.1; GLUTAMATE-SYNTHASE-FERREDOXIN-RXN)
   enzyme: glutamate dehydrogenase (ferredoxin), encoded by LSAT_1_V5_GN_5_158001, LSAT_1_V5_GN_9_25520
[L-glutamate biosynthesis IV]
3. L-glutamine + 2-oxoglutarate + NADH + H+ => 2 L-glutamate + NAD+ (EC 1.4.1.14; GLUTAMATE-SYNTHASE-NADH-RXN)
   enzyme: glutamate synthase, encoded by LSAT_1_V5_GN_4_181040, LSAT_1_V5_GN_5_82980, LSAT_1_V5_GN_3_90861, LSAT_1_V5_GN_7_66681, LSAT_1_V5_GN_1_119380, LSAT_1_V5_GN_1_72680, LSAT_1_V5_GN_9_93500, LSAT_1_V5_GN_9_58201, LSAT_1_V5_GN_8_69900

Genes (21): LSAT_1_V5_GN_2_68621, LSAT_1_V5_GN_2_68520, LSAT_1_V5_GN_5_77601, LSAT_1_V5_GN_5_153701, LSAT_1_V5_GN_0_10461, LSAT_1_V5_GN_6_5901, LSAT_1_V5_GN_3_93861, LSAT_1_V5_GN_7_88881, LSAT_1_V5_GN_3_63880, LSAT_1_V5_GN_8_145640, LSAT_1_V5_GN_5_158001, LSAT_1_V5_GN_9_25520, LSAT_1_V5_GN_4_181040, LSAT_1_V5_GN_5_82980, LSAT_1_V5_GN_3_90861, LSAT_1_V5_GN_7_66681, LSAT_1_V5_GN_1_119380, LSAT_1_V5_GN_1_72680, LSAT_1_V5_GN_9_93500, LSAT_1_V5_GN_9_58201, LSAT_1_V5_GN_8_69900
